Pentose phosphate pathway in Candidatus Symbiobacter mobilis CR

Class: Carbohydrate degradation. Proteins placed by automatic annotation (unreviewed entries).

Sub-pathway: D-ribose 5-phosphate from D-ribulose 5-phosphate (non-oxidative stage)
Step 1 of 1: ribose-5-phosphate isomerase (EC 5.3.1.6). Genes: rpiA (Cenrod_1066, U5N777)
  aldehydo-D-ribose 5-phosphate = D-ribulose 5-phosphate [RHEA:14657]

Sub-pathway: D-glyceraldehyde 3-phosphate and beta-D-fructose 6-phosphate from D-ribose 5-phosphate and D-xylulose 5-phosphate (non-oxidative stage)
Step 2 of 3: transaldolase (EC 2.2.1.2). Genes: tal (Cenrod_1140, U5NAE6)
  D-sedoheptulose 7-phosphate + D-glyceraldehyde 3-phosphate = D-erythrose 4-phosphate + beta-D-fructose 6-phosphate [RHEA:17053]
